UDP-alpha-D-xylose biosynthesis in Notothenia coriiceps

Class: Nucleotide-sugar biosynthesis. Proteins placed by automatic annotation (unreviewed entries).

Other members. Genes: uxs1 (A0A6I9P4I3)
